# ORGLA07G0201100 targets (part 11 of 14)

Organism: Oryza glaberrima
Source: PlantRegMap

Genes with the motif in their promoter, continued:
ORGLA09G0058600, EPlOGLG00000019385, ORGLA03G0209500, ORGLA02G0226600, EPlOGLG00000041047, ORGLA08G0168200, ORGLA07G0060300, ORGLA01G0141500, ORGLA08G0144300, ORGLA04G0147400, ORGLA03G0287900, EPlOGLG00000006469, ORGLA04G0037700, ORGLA05G0026600, ORGLA07G0035400, ORGLA03G0282500, ORGLA02G0093500, ORGLA08G0217200, ORGLA05G0012300, EPlOGLG00000010276, EPlOGLG00000031728, EPlOGLG00000014825, ORGLA05G0124400, ORGLA11G0032100, EPlOGLG00000039888,
ORGLA07G0184800, ORGLA07G0044000, ORGLA03G0129900, ORGLA01G0045200, EPlOGLG00000028271, ORGLA07G0225300, ORGLA01G0340500, ORGLA04G0162900, ORGLA12G0142600, ORGLA02G0354400, EPlOGLG00000025781, ORGLA11G0157200, ORGLA01G0337200, ORGLA01G0231200, ORGLA04G0122500, ORGLA08G0100600, ORGLA06G0155300, ORGLA01G0114000, ORGLA01G0265800, ORGLA08G0071500, ORGLA11G0117500, ORGLA01G0242000, ORGLA02G0042900, ORGLA01G0113700, ORGLA03G0198900,
ORGLA05G0182500, ORGLA08G0121200, ORGLA02G0147200, ORGLA03G0303500, ORGLA07G0040000, ORGLA08G0034900, ORGLA02G0171500, ORGLA11G0112800, ORGLA01G0201600, ORGLA02G0259900, ORGLA11G0006400, ORGLA01G0399400, EPlOGLG00000001239, ORGLA04G0218800, ORGLA01G0060800, ORGLA03G0349800, ORGLA12G0115700, ORGLA02G0155100, ORGLA02G0057400, ORGLA06G0055600, ORGLA10G0144000, ORGLA08G0157300, ORGLA05G0008100, ORGLA10G0152400, ORGLA12G0054700,
ORGLA12G0119100, ORGLA06G0077400, ORGLA07G0177200, EPlOGLG00000034580, ORGLA09G0144600, ORGLA03G0280300, ORGLA03G0296200, ORGLA01G0174600, EPlOGLG00000020236, ORGLA03G0114900, ORGLA11G0003300, ORGLA04G0254800, ORGLA04G0114300, ORGLA06G0015800, ORGLA06G0170100, ORGLA04G0130900, ORGLA03G0213200, ORGLA12G0032300, ORGLA07G0202300, ORGLA04G0175500, ORGLA11G0146300, ORGLA11G0140700, ORGLA07G0224500, ORGLA04G0202000, ORGLA01G0115900,
ORGLA01G0012100, ORGLA02G0229100, ORGLA03G0173100, EPlOGLG00000019636, EPlOGLG00000009890, ORGLA10G0009600, ORGLA01G0034100, ORGLA05G0137200, ORGLA05G0213400, EPlOGLG00000015029, ORGLA03G0031400, EPlOGLG00000013103, ORGLA01G0095200, ORGLA05G0179200, EPlOGLG00000014743, ORGLA08G0063900, ORGLA04G0048200, EPlOGLG00000025316, ORGLA12G0204800, ORGLA04G0153900, ORGLA06G0089000, ORGLA06G0052300, ORGLA08G0011200, ORGLA05G0219100, ORGLA07G0015500,
ORGLA03G0042300, ORGLA01G0037400, ORGLA01G0045800, ORGLA08G0090800, ORGLA05G0210200, ORGLA03G0291600, ORGLA01G0196700, ORGLA04G0091800, ORGLA01G0092500, ORGLA09G0113000, ORGLA05G0115000, ORGLA01G0292000, ORGLA02G0187200, ORGLA05G0230500, ORGLA06G0015100, EPlOGLG00000031549, ORGLA11G0119800, EPlOGLG00000029923, ORGLA01G0155600, ORGLA01G0280500, ORGLA06G0252900, EPlOGLG00000040695, EPlOGLG00000019436, ORGLA01G0096900, ORGLA08G0199700,
EPlOGLG00000003053, ORGLA01G0080900, ORGLA09G0117900, ORGLA06G0006300, ORGLA05G0024400, ORGLA06G0243000, ORGLA09G0045300, EPlOGLG00000018449, ORGLA02G0014200, EPlOGLG00000005464, ORGLA08G0123400, ORGLA07G0000200, ORGLA03G0274600, ORGLA02G0019200, ORGLA01G0328700, Ogl11g0018M24_2, ORGLA03G0227100, EPlOGLG00000024290, ORGLA09G0040400, ORGLA03G0050500, EPlOGLG00000032740, ORGLA11G0010000, EPlOGLG00000003123, ORGLA10G0097900, ORGLA07G0155800,
ORGLA11G0156800, EPlOGLG00000024496, ORGLA10G0119100, ORGLA08G0180800, EPlOGLG00000005373, ORGLA01G0368100, ORGLA04G0221600, ORGLA02G0203800, ORGLA06G0132800, EPlOGLG00000019405, EPlOGLG00000006617, EPlOGLG00000032240, ORGLA10G0073200, ORGLA11G0019700, ORGLA04G0124600, ORGLA04G0059900, ORGLA02G0047800, ORGLA08G0053300, ORGLA02G0070800, ORGLA04G0230600, ORGLA08G0108000, ORGLA11G0177500, ORGLA03G0274700, ORGLA01G0111300, ORGLA01G0028800,
ORGLA05G0142500, EPlOGLG00000020290, EPlOGLG00000025495, ORGLA02G0000300, ORGLA07G0117700, ORGLA02G0281200, ORGLA03G0081200, ORGLA12G0135800, ORGLA01G0181700, ORGLA11G0142300, EPlOGLG00000025946, EPlOGLG00000002896, ORGLA06G0220200, ORGLA05G0146200, ORGLA02G0005700, ORGLA12G0112400, EPlOGLG00000007463, EPlOGLG00000006082, ORGLA09G0131400, EPlOGLG00000037490, ORGLA01G0364300, ORGLA12G0170800, ORGLA01G0213300, ORGLA08G0064700, ORGLA03G0267400,
ORGLA04G0246600, ORGLA03G0231200, ORGLA04G0054100, ORGLA09G0011600, ORGLA04G0126100, ORGLA05G0051200, EPlOGLG00000036872, ORGLA09G0148500, ORGLA06G0197000, ORGLA06G0229400, ORGLA03G0194600, EPlOGLG00000035921, ORGLA01G0317500, EPlOGLG00000029435, EPlOGLG00000017159, ORGLA01G0103700, ORGLA05G0029900, ORGLA12G0175300, ORGLA10G0063600, ORGLA07G0162600, EPlOGLG00000028873, EPlOGLG00000019907, ORGLA06G0294300, ORGLA02G0145500, ORGLA09G0016600,
ORGLA10G0122200, ORGLA06G0238600, EPlOGLG00000023438, EPlOGLG00000037577, ORGLA04G0047600, ORGLA02G0146600, EPlOGLG00000039912, EPlOGLG00000020531, ORGLA01G0120900, ORGLA06G0070300, ORGLA05G0028800, ORGLA09G0126600, ORGLA04G0212000, ORGLA02G0324200, ORGLA07G0180200, EPlOGLG00000020275, ORGLA03G0351200, ORGLA03G0061500, ORGLA08G0020200, ORGLA06G0150700, EPlOGLG00000035559, ORGLA09G0081700, EPlOGLG00000039186, ORGLA07G0010700, ORGLA06G0177100,
ORGLA03G0137700, ORGLA02G0259500, ORGLA03G0222700, EPlOGLG00000001244, ORGLA08G0102100, EPlOGLG00000037966, EPlOGLG00000038897, ORGLA02G0340900, EPlOGLG00000018599, ORGLA07G0035800, ORGLA11G0185300, ORGLA05G0150800, ORGLA06G0108800, ORGLA01G0164000, ORGLA03G0238400, ORGLA03G0278400, EPlOGLG00000021579, ORGLA02G0093300, ORGLA05G0003600, EPlOGLG00000026986, ORGLA07G0099600, ORGLA11G0096000, EPlOGLG00000000896, ORGLA09G0010600, ORGLA05G0011900,
ORGLA11G0094700, ORGLA02G0223000, ORGLA02G0060300, ORGLA01G0079300, ORGLA04G0132200, EPlOGLG00000020192, ORGLA12G0085600, ORGLA05G0063800, ORGLA08G0223200, ORGLA04G0267200, ORGLA03G0405000, ORGLA03G0006200, ORGLA11G0055800, ORGLA07G0214500, ORGLA02G0028900, EPlOGLG00000034275, EPlOGLG00000039521, EPlOGLG00000004692, ORGLA02G0207900, ORGLA05G0115900, ORGLA04G0232400, EPlOGLG00000024283, EPlOGLG00000029580, ORGLA10G0073900, ORGLA03G0035400,
ORGLA10G0102800, ORGLA10G0113900, ORGLA06G0216500, ORGLA05G0233100, ORGLA03G0355800, ORGLA12G0165400, ORGLA02G0020600, ORGLA03G0170600, ORGLA10G0028200, EPlOGLG00000040447, ORGLA02G0086500, ORGLA01G0067300, ORGLA10G0016400, ORGLA06G0232500, ORGLA02G0154900, EPlOGLG00000018290, ORGLA03G0404700, EPlOGLG00000029633, EPlOGLG00000001799, EPlOGLG00000030039, ORGLA03G0207200, ORGLA05G0089400, ORGLA05G0005500, ORGLA12G0087600, ORGLA03G0143000,
ORGLA09G0067500, ORGLA02G0235100, EPlOGLG00000025435, EPlOGLG00000029935, ORGLA03G0165000, ORGLA05G0119300, ORGLA10G0107900, ORGLA11G0061300, ORGLA07G0052100, ORGLA03G0325600, ORGLA10G0088700, ORGLA01G0247500, ORGLA12G0023000, ORGLA03G0339000, ORGLA02G0004000, ORGLA08G0011500, ORGLA03G0239200, EPlOGLG00000021150, ORGLA08G0009500, ORGLA05G0185800, ORGLA02G0033300, ORGLA12G0199000, EPlOGLG00000016804, EPlOGLG00000024386, ORGLA09G0108000,
ORGLA01G0139700, EPlOGLG00000002386, ORGLA03G0371800, ORGLA02G0332900, EPlOGLG00000006418, ORGLA12G0148900, EPlOGLG00000037289, ORGLA07G0177000, EPlOGLG00000025535, ORGLA01G0314500, ORGLA05G0206500, ORGLA04G0107300, ORGLA03G0389300, ORGLA02G0052300, ORGLA11G0105900, ORGLA02G0201800, ORGLA07G0118000, ORGLA10G0088100, EPlOGLG00000018607, ORGLA03G0223700, ORGLA02G0166600, ORGLA04G0128100, ORGLA05G0055200, ORGLA02G0053200, ORGLA01G0003300,
ORGLA04G0266200, ORGLA02G0018000, ORGLA07G0169400, ORGLA03G0078600, ORGLA02G0173900, ORGLA01G0155100, ORGLA06G0257200, ORGLA07G0141200, EPlOGLG00000033664, ORGLA05G0127300, EPlOGLG00000040911, ORGLA01G0124500, ORGLA07G0145400, ORGLA03G0333600, ORGLA05G0011400, EPlOGLG00000035625, ORGLA05G0105100, ORGLA07G0170600, ORGLA08G0182000, ORGLA09G0047300, EPlOGLG00000020265, ORGLA07G0006200, ORGLA06G0130200, ORGLA03G0217700, ORGLA11G0146000,
ORGLA01G0310100, ORGLA06G0021400, ORGLA03G0056000, ORGLA07G0074300, ORGLA06G0156800, EPlOGLG00000004184, ORGLA07G0099000, ORGLA08G0088000, ORGLA04G0264100, EPlOGLG00000018252, ORGLA06G0277400, ORGLA03G0286000, ORGLA03G0134400, EPlOGLG00000023768, EPlOGLG00000008539, ORGLA02G0084400, ORGLA06G0025400, EPlOGLG00000025105, ORGLA09G0014400, EPlOGLG00000029866, ORGLA10G0032100, ORGLA05G0193200, ORGLA03G0120200, EPlOGLG00000016299, ORGLA07G0212300,
ORGLA08G0006100, ORGLA01G0265500, EPlOGLG00000034233, ORGLA01G0143000, ORGLA01G0308900, ORGLA11G0219000, ORGLA05G0124500, ORGLA03G0158600, ORGLA10G0061600, EPlOGLG00000005368, EPlOGLG00000030556, EPlOGLG00000003730, ORGLA02G0041900, ORGLA09G0113100, ORGLA05G0159700, ORGLA07G0210600, ORGLA06G0189900, ORGLA01G0411600, ORGLA07G0026400, EPlOGLG00000034234, ORGLA03G0345700, ORGLA11G0214400, ORGLA03G0198100, ORGLA03G0025000, ORGLA06G0074400,
ORGLA02G0042300, ORGLA04G0099900, ORGLA01G0087000, EPlOGLG00000015927, ORGLA07G0135200, ORGLA06G0209400, ORGLA02G0008300, EPlOGLG00000014856, ORGLA03G0357800, ORGLA04G0223600, ORGLA05G0019500, ORGLA11G0045700, ORGLA01G0371500, EPlOGLG00000004982, ORGLA09G0122800, ORGLA11G0202700, EPlOGLG00000035928, ORGLA02G0103600, ORGLA04G0216500, ORGLA11G0142000, ORGLA02G0166100, EPlOGLG00000004438, ORGLA07G0195700, ORGLA03G0154100, ORGLA07G0009700,
ORGLA05G0039500, EPlOGLG00000032246, ORGLA05G0023300, ORGLA12G0164500, EPlOGLG00000034486, ORGLA10G0080700, EPlOGLG00000029570, ORGLA11G0042500, ORGLA03G0319000, EPlOGLG00000024006, ORGLA01G0357200, ORGLA02G0195100, ORGLA04G0059700, ORGLA07G0098500, ORGLA04G0262400, ORGLA08G0167700, ORGLA01G0192700, EPlOGLG00000014349, ORGLA05G0051300, ORGLA04G0211700, ORGLA06G0202700, ORGLA09G0076500, ORGLA11G0140800, ORGLA06G0296300, ORGLA08G0183000,
ORGLA05G0167300, EPlOGLG00000021347, ORGLA02G0069300, ORGLA06G0280000, EPlOGLG00000005178, ORGLA04G0173900, ORGLA07G0096000, ORGLA03G0299100, ORGLA05G0228000, ORGLA04G0042500, EPlOGLG00000036294, ORGLA03G0057100, ORGLA01G0160600, ORGLA10G0082500, ORGLA01G0376800, ORGLA03G0162200, ORGLA06G0037700, ORGLA08G0087700, ORGLA07G0021700, EPlOGLG00000031686, ORGLA07G0134000, ORGLA03G0102300, ORGLA12G0197400, EPlOGLG00000031332, ORGLA01G0138000,
EPlOGLG00000014893, ORGLA11G0147600, ORGLA06G0172800, ORGLA04G0252200, ORGLA11G0116200, EPlOGLG00000005737, ORGLA07G0090200, ORGLA08G0160600, ORGLA01G0295800, ORGLA09G0091100, ORGLA12G0047000, EPlOGLG00000020049, ORGLA01G0376900, ORGLA08G0119700, ORGLA02G0024500, EPlOGLG00000024947, ORGLA05G0108800, ORGLA03G0320700, EPlOGLG00000009764, ORGLA08G0095600, ORGLA03G0119200, ORGLA08G0031700, ORGLA04G0052100, ORGLA03G0141800, ORGLA08G0076500,
ORGLA05G0029500, ORGLA06G0035000, ORGLA10G0107000, ORGLA05G0073900, ORGLA02G0070200, ORGLA12G0008500, ORGLA01G0118800, ORGLA10G0111600, ORGLA03G0098900, ORGLA08G0065200, ORGLA11G0093000, ORGLA04G0234200, ORGLA10G0114300, ORGLA06G0005700, ORGLA03G0043300, EPlOGLG00000026241, ORGLA08G0084200, ORGLA03G0169200, ORGLA09G0032700, ORGLA08G0226300, ORGLA07G0259900, ORGLA04G0226500, ORGLA02G0137900, ORGLA08G0178100, ORGLA03G0123500,
EPlOGLG00000005942, EPlOGLG00000009281, ORGLA04G0201900, EPlOGLG00000021169, ORGLA06G0235000, EPlOGLG00000017961, EPlOGLG00000030176, EPlOGLG00000003595, ORGLA05G0151800, ORGLA11G0058800, ORGLA12G0027300, EPlOGLG00000001487, ORGLA03G0159700, ORGLA03G0364700, ORGLA12G0130800, ORGLA08G0191800, EPlOGLG00000039367, ORGLA06G0066100, ORGLA05G0085400, ORGLA12G0185800, ORGLA08G0143700, ORGLA09G0093500, ORGLA08G0017900, ORGLA11G0177400, EPlOGLG00000016177,
ORGLA03G0187000, EPlOGLG00000034911, ORGLA06G0093100, EPlOGLG00000031743, ORGLA11G0054000, EPlOGLG00000003829, ORGLA06G0052400, ORGLA05G0083100, EPlOGLG00000032283, ORGLA01G0088300, EPlOGLG00000004338, ORGLA03G0062000, ORGLA12G0146800, ORGLA03G0246100, EPlOGLG00000031630, EPlOGLG00000019954, ORGLA03G0317400, ORGLA02G0029200, EPlOGLG00000021206, EPlOGLG00000034046, ORGLA01G0411200, ORGLA06G0180200, ORGLA04G0149400, ORGLA01G0179400, EPlOGLG00000001836,
EPlOGLG00000018638, ORGLA04G0000100, ORGLA06G0204000, EPlOGLG00000031819, ORGLA02G0198500, EPlOGLG00000022363, ORGLA05G0066800, ORGLA04G0097900, ORGLA06G0088900, EPlOGLG00000037779, ORGLA04G0165600, ORGLA02G0058700, EPlOGLG00000038175, EPlOGLG00000005777, ORGLA12G0030600, ORGLA12G0136000, EPlOGLG00000015201, EPlOGLG00000017729, ORGLA02G0160800, ORGLA03G0009700, ORGLA07G0043500, ORGLA04G0091200, ORGLA04G0189100, ORGLA09G0124200, ORGLA01G0395500,
ORGLA02G0210600, ORGLA06G0237400, ORGLA05G0174300, ORGLA10G0157400, ORGLA03G0414600, EPlOGLG00000001984, ORGLA07G0192800, ORGLA05G0227200, EPlOGLG00000001884, ORGLA01G0225300, EPlOGLG00000024571, ORGLA04G0099700, ORGLA10G0028400, EPlOGLG00000025279, EPlOGLG00000030042, ORGLA06G0231400, ORGLA07G0117300, ORGLA06G0147100, ORGLA10G0145900, ORGLA03G0103300, ORGLA05G0133400, EPlOGLG00000017849, EPlOGLG00000038284, ORGLA12G0158900, ORGLA10G0115800,
ORGLA08G0178300, EPlOGLG00000007813, ORGLA04G0121700, ORGLA04G0179000, ORGLA10G0077400, ORGLA01G0219300, ORGLA02G0013000, EPlOGLG00000033379, ORGLA06G0128300, ORGLA05G0180300, ORGLA07G0019500, ORGLA01G0153600, ORGLA04G0144300, ORGLA07G0040100, ORGLA02G0032800, ORGLA03G0129400, ORGLA11G0137400, ORGLA08G0166600, ORGLA01G0320100, ORGLA11G0103700, ORGLA01G0012000, ORGLA06G0291500, EPlOGLG00000040312, ORGLA12G0146900, ORGLA10G0075700,
ORGLA11G0065000, ORGLA01G0175100, ORGLA10G0030400, ORGLA09G0179900, EPlOGLG00000023959, EPlOGLG00000002247, ORGLA07G0087000, ORGLA01G0124400, ORGLA03G0339500, ORGLA02G0355800, ORGLA03G0356300, ORGLA06G0210700, ORGLA10G0110300, ORGLA08G0056000, ORGLA01G0391400, ORGLA11G0153100, ORGLA09G0138300, EPlOGLG00000033055, ORGLA01G0027000, ORGLA11G0040500, ORGLA10G0118100, ORGLA04G0038200, EPlOGLG00000017194, ORGLA03G0149600, ORGLA09G0154600,
ORGLA07G0052200, ORGLA05G0051500, ORGLA03G0349400, ORGLA09G0034800, ORGLA01G0101000, ORGLA12G0188700, EPlOGLG00000014364, ORGLA02G0137100, ORGLA05G0070800, ORGLA06G0200300, ORGLA09G0057800, ORGLA04G0106300, ORGLA08G0083800, EPlOGLG00000024961, ORGLA03G0340100, ORGLA01G0353200, EPlOGLG00000006595, ORGLA04G0155300, ORGLA02G0233200, ORGLA02G0090700, ORGLA01G0306800, EPlOGLG00000020730, EPlOGLG00000013133, ORGLA08G0004200, EPlOGLG00000037935,
ORGLA04G0206500, ORGLA06G0174500, ORGLA02G0050500, ORGLA01G0373600, ORGLA04G0112600, ORGLA08G0226400, EPlOGLG00000002035, EPlOGLG00000019194, ORGLA03G0064100, ORGLA05G0099300, ORGLA02G0157600, ORGLA05G0021600, ORGLA07G0110700, ORGLA11G0094000, ORGLA04G0269800, ORGLA09G0181400, ORGLA05G0011000, ORGLA02G0218200, ORGLA09G0088000, ORGLA03G0313000, EPlOGLG00000028285, ORGLA11G0071600, ORGLA09G0075400, EPlOGLG00000034099, ORGLA09G0097200,
ORGLA06G0172500, ORGLA12G0036700, ORGLA02G0294300, ORGLA02G0319800, EPlOGLG00000033583, EPlOGLG00000027062, ORGLA02G0033000, EPlOGLG00000031378, EPlOGLG00000034293, ORGLA07G0214400, ORGLA02G0007200, ORGLA04G0075100, ORGLA04G0145300, EPlOGLG00000041003, ORGLA01G0162100, EPlOGLG00000039318, ORGLA06G0229000, ORGLA05G0244800, ORGLA02G0184100, ORGLA11G0149400, ORGLA03G0050100, EPlOGLG00000029857, ORGLA06G0201000, ORGLA01G0117700, ORGLA02G0098800,
ORGLA04G0182200, ORGLA02G0277000, ORGLA04G0242500, EPlOGLG00000033615, ORGLA05G0121100, ORGLA03G0133200, EPlOGLG00000020544, ORGLA07G0008300, ORGLA12G0077700, ORGLA04G0015300, EPlOGLG00000022395, ORGLA12G0139800, ORGLA06G0211000, ORGLA06G0060700, EPlOGLG00000019384, ORGLA09G0121400, ORGLA05G0150000, ORGLA01G0045700, ORGLA03G0242700, ORGLA03G0030400, ORGLA06G0056500, ORGLA06G0234200, EPlOGLG00000001591, ORGLA07G0246600, ORGLA02G0285500,
EPlOGLG00000011936, ORGLA07G0000900, ORGLA02G0185500, ORGLA02G0271800, ORGLA03G0079700, EPlOGLG00000002526, ORGLA04G0092300, ORGLA11G0130000, ORGLA01G0277800, ORGLA03G0417300, ORGLA07G0042300, ORGLA05G0034400, ORGLA08G0027500, ORGLA08G0219900, ORGLA07G0113000, ORGLA05G0196900, ORGLA02G0238200, ORGLA11G0012400, ORGLA07G0106100, ORGLA02G0071100, ORGLA10G0030700, EPlOGLG00000019181, ORGLA11G0026300, ORGLA02G0328800, ORGLA09G0133800,
EPlOGLG00000014896, ORGLA01G0315300, ORGLA09G0027900, ORGLA01G0352900, ORGLA08G0078300, ORGLA03G0060300, ORGLA05G0181600, EPlOGLG00000020037, ORGLA06G0108200, ORGLA02G0080600, ORGLA01G0179800, ORGLA03G0012400, ORGLA05G0022300, ORGLA09G0006400, ORGLA08G0075300, ORGLA01G0273800, ORGLA01G0243700, ORGLA06G0016700, EPlOGLG00000013794, ORGLA11G0086800, ORGLA12G0034200, EPlOGLG00000035612, ORGLA06G0052600, EPlOGLG00000004979, EPlOGLG00000025481,
ORGLA04G0260800, EPlOGLG00000003881, ORGLA08G0042500, EPlOGLG00000032343, ORGLA10G0003600, ORGLA06G0215600, ORGLA05G0173800, ORGLA10G0124900, ORGLA10G0079400, ORGLA11G0088800, ORGLA05G0069800, ORGLA08G0190800, ORGLA05G0002500, ORGLA04G0253300, ORGLA06G0093800, ORGLA01G0287900, EPlOGLG00000003743, ORGLA07G0116200, ORGLA03G0383300, EPlOGLG00000030333, ORGLA03G0268900, ORGLA07G0182300, ORGLA05G0175100, ORGLA02G0215400, ORGLA08G0073000,
EPlOGLG00000041002, EPlOGLG00000036573, ORGLA12G0025100, EPlOGLG00000033526, EPlOGLG00000020481, EPlOGLG00000013705, ORGLA01G0409400, ORGLA10G0125500, ORGLA10G0009800, ORGLA09G0079600, ORGLA02G0141000, ORGLA08G0077900, ORGLA10G0133900, ORGLA03G0356500, ORGLA05G0083200, ORGLA05G0051000, ORGLA01G0002100, ORGLA07G0262800, ORGLA09G0143000, ORGLA08G0187800, ORGLA02G0161400, ORGLA01G0253300, ORGLA08G0151400, ORGLA05G0096600, EPlOGLG00000034169,
ORGLA04G0224700, ORGLA09G0019700, ORGLA12G0142200, EPlOGLG00000005652, ORGLA06G0297400, ORGLA05G0114300, ORGLA08G0154100, EPlOGLG00000004443, ORGLA03G0251000, EPlOGLG00000001735, ORGLA11G0052300, ORGLA06G0239400, ORGLA04G0243700, ORGLA08G0092900, ORGLA06G0093000, ORGLA04G0219100, ORGLA06G0033100, EPlOGLG00000027147, EPlOGLG00000011772, ORGLA03G0409300, ORGLA08G0223400, ORGLA06G0245500, ORGLA05G0107100, ORGLA12G0088800, ORGLA06G0298000,
ORGLA07G0230300, ORGLA04G0183500, EPlOGLG00000015193, ORGLA07G0028800, ORGLA02G0221400, EPlOGLG00000018911, ORGLA01G0380500, ORGLA01G0265100, ORGLA04G0116900, ORGLA04G0256600, ORGLA02G0258300, ORGLA09G0059200, EPlOGLG00000025388, ORGLA05G0218100, ORGLA11G0189800, ORGLA02G0271100, ORGLA09G0163700, ORGLA09G0110000, ORGLA11G0023900, ORGLA12G0147400, EPlOGLG00000031793, ORGLA03G0078300, ORGLA11G0030500, EPlOGLG00000030808, ORGLA07G0056000,
ORGLA10G0100200, EPlOGLG00000034471, ORGLA01G0241300, EPlOGLG00000036005, EPlOGLG00000010032, ORGLA03G0014800, ORGLA05G0127200, ORGLA05G0174800, ORGLA03G0384600, ORGLA07G0169100, EPlOGLG00000031465, ORGLA06G0296100, ORGLA01G0125500, EPlOGLG00000031678, ORGLA01G0309900, ORGLA05G0019300, ORGLA08G0081400, ORGLA06G0197300, ORGLA08G0013700, ORGLA03G0247100, ORGLA01G0027800, ORGLA12G0009300, EPlOGLG00000039788, ORGLA03G0320600, ORGLA05G0196700,
ORGLA03G0092600, EPlOGLG00000038171, ORGLA09G0088300, ORGLA07G0157000, ORGLA09G0106100, EPlOGLG00000024009, ORGLA01G0061300, ORGLA11G0012700, ORGLA03G0086000, ORGLA07G0056700, ORGLA03G0416000, ORGLA03G0116100, ORGLA08G0225800, ORGLA05G0126500, ORGLA03G0252500, ORGLA08G0152200, ORGLA07G0041200, ORGLA01G0011100, ORGLA03G0126200, ORGLA01G0372600, ORGLA05G0158400, ORGLA11G0206300, ORGLA08G0073500, ORGLA02G0013600, ORGLA03G0254500,
EPlOGLG00000001892, EPlOGLG00000033835, ORGLA01G0333800, ORGLA03G0110000, EPlOGLG00000038675, COQ6, ORGLA02G0348200, ORGLA01G0326300, ORGLA08G0236700, ORGLA12G0165200, EPlOGLG00000033086, EPlOGLG00000039272, EPlOGLG00000002496, ORGLA06G0175100, ORGLA01G0071500, ORGLA12G0009200, EPlOGLG00000000774, ORGLA11G0047700, ORGLA02G0019600, ORGLA05G0166900, ORGLA07G0191400, ORGLA08G0199000, ORGLA01G0300700, EPlOGLG00000025429, ORGLA09G0097400,
ORGLA01G0219000, ORGLA06G0178500, ORGLA01G0308600, ORGLA06G0175400, ORGLA04G0108900, ORGLA06G0220500, ORGLA02G0253700, ORGLA10G0137900, EPlOGLG00000034570, ORGLA03G0052900, ORGLA03G0133500, EPlOGLG00000040151, ORGLA01G0107000, ORGLA05G0042900, ORGLA10G0166200, ORGLA01G0053900, ORGLA03G0063800, ORGLA01G0141400, ORGLA02G0031900, ORGLA02G0057500, ORGLA01G0130300, EPlOGLG00000012449, EPlOGLG00000023927, ORGLA12G0147100, EPlOGLG00000031839,
ORGLA12G0184800, ORGLA10G0164600, ORGLA01G0378700, ORGLA03G0023100, EPlOGLG00000010214, ORGLA05G0175500, ORGLA08G0189900, EPlOGLG00000010327, ORGLA03G0023000, ORGLA02G0170300, ORGLA10G0034600, ORGLA03G0238500, ORGLA02G0052800, ORGLA08G0140700, ORGLA03G0230100, ORGLA09G0074800, ORGLA05G0234600, EPlOGLG00000030994, ORGLA06G0118300, ORGLA04G0040700, ORGLA07G0066400, ORGLA02G0100500, EPlOGLG00000027780, EPlOGLG00000034176, EPlOGLG00000034171,
EPlOGLG00000019742, ORGLA03G0243000, ORGLA09G0152900, ORGLA08G0067200, ORGLA10G0118400, ORGLA06G0257400, ORGLA12G0098800, ORGLA03G0083800, ORGLA12G0126800, ORGLA04G0132500, ORGLA02G0021800, ORGLA01G0232900, ORGLA11G0096100, ORGLA06G0165300, ORGLA10G0045700, ORGLA06G0190600, EPlOGLG00000017927, ORGLA02G0242200, ORGLA01G0134200, ORGLA08G0100200, ORGLA09G0022500, EPlOGLG00000018454, ORGLA03G0108300, ORGLA11G0114100, ORGLA06G0134800,
EPlOGLG00000015174, ORGLA03G0352400, ORGLA09G0075900, ORGLA01G0248600, EPlOGLG00000020059, ORGLA08G0094700, EPlOGLG00000015279, ORGLA06G0064600, ORGLA05G0154800, ORGLA12G0076600, ORGLA10G0038800, ORGLA07G0194200, ORGLA01G0053500, ORGLA07G0191200, ORGLA05G0167900, ORGLA09G0118600, ORGLA09G0157600, EPlOGLG00000030943, ORGLA03G0250700, EPlOGLG00000027599, EPlOGLG00000006156, ORGLA03G0035500, ORGLA02G0270700, ORGLA12G0164800, ORGLA04G0159500,
ORGLA01G0157100, EPlOGLG00000011325, ORGLA01G0122000, EPlOGLG00000010436, ORGLA02G0333000, EPlOGLG00000031486, ORGLA12G0202600, ORGLA09G0015200, ORGLA02G0007900, ORGLA05G0125600, ORGLA08G0093500, EPlOGLG00000004065, ORGLA05G0143200, ORGLA01G0099300, ORGLA07G0121400, ORGLA06G0167700, ORGLA03G0253600, ORGLA06G0223400, ORGLA09G0085100, ORGLA04G0238200, ORGLA04G0167500, ORGLA06G0032500, ORGLA08G0231700, ORGLA06G0087700, ORGLA02G0202300,
ORGLA05G0071800, ORGLA10G0006400, ORGLA08G0125800, ORGLA10G0023200, ORGLA11G0056600, ORGLA04G0050300, EPlOGLG00000022281, EPlOGLG00000012893, ORGLA08G0219100, ORGLA12G0156400, EPlOGLG00000002385, ORGLA04G0132000, ORGLA10G0093700, ORGLA01G0154900, ORGLA02G0292500, ORGLA04G0210000, ORGLA01G0075400, EPlOGLG00000025270, ORGLA11G0077200, ORGLA04G0265800, ORGLA01G0048400, EPlOGLG00000035305, EPlOGLG00000003139, ORGLA01G0046500, ORGLA11G0214500,
ORGLA07G0118900, EPlOGLG00000025457, ORGLA01G0262800, ORGLA09G0061200, ORGLA08G0171700, EPlOGLG00000012762, EPlOGLG00000007559, ORGLA07G0001800, ORGLA01G0048000, ORGLA01G0180000, EPlOGLG00000041041, ORGLA03G0309700, ORGLA08G0063700, ORGLA04G0218100, ORGLA06G0089800, ORGLA08G0004000, ORGLA08G0159900, ORGLA04G0266600, ORGLA09G0080200, ORGLA02G0077600, ORGLA06G0118900, EPlOGLG00000034274, ORGLA08G0001900, ORGLA09G0056800, ORGLA08G0026000,
EPlOGLG00000019973, ORGLA01G0224900, ORGLA11G0134200, ORGLA07G0073500, ORGLA08G0169300, ORGLA09G0172800, EPlOGLG00000011492, ORGLA05G0243300, ORGLA02G0061000, ORGLA08G0168500, ORGLA01G0253100, EPlOGLG00000003985, ORGLA11G0056000, ORGLA03G0077900, ORGLA01G0246700, ORGLA02G0114200, EPlOGLG00000033481, ORGLA01G0119000, ORGLA02G0299900, EPlOGLG00000030545, ORGLA07G0112200, ORGLA07G0085200, ORGLA01G0225700, ORGLA04G0062200, EPlOGLG00000041013,
EPlOGLG00000028370, ORGLA08G0051800, ORGLA01G0289600, EPlOGLG00000012977, EPlOGLG00000029432, ORGLA03G0346500, ORGLA03G0303800, ORGLA06G0044200, ORGLA08G0132700, ORGLA06G0062700, ORGLA06G0181400, ORGLA03G0240500, ORGLA02G0068900, ORGLA03G0216800, ORGLA03G0197800, ORGLA06G0191000, EPlOGLG00000023603, EPlOGLG00000036119, ORGLA11G0178100, EPlOGLG00000040813, ORGLA09G0153500, ORGLA12G0123400, ORGLA11G0175700, ORGLA03G0075000, ORGLA04G0079200,
ORGLA11G0094300, ORGLA04G0089500, EPlOGLG00000018238, ORGLA07G0129000, ORGLA02G0331000, ORGLA08G0060800, ORGLA03G0319300, EPlOGLG00000017311, EPlOGLG00000030249, ORGLA05G0172400, ORGLA05G0012800, ORGLA06G0152100, ORGLA07G0011600, ORGLA07G0029100, ORGLA08G0192300, ORGLA01G0136700, ORGLA01G0045900, ORGLA11G0020100, EPlOGLG00000006630, ORGLA03G0172800, ORGLA11G0033000, ORGLA01G0166400, ORGLA05G0204400, EPlOGLG00000018301, EPlOGLG00000005316,
ORGLA04G0082200, ORGLA06G0192600, ORGLA09G0126500, ORGLA12G0041300, EPlOGLG00000019236, EPlOGLG00000027634, ORGLA01G0071800, ORGLA07G0033700, EPlOGLG00000024358, ORGLA09G0034000, ORGLA01G0105100, ORGLA12G0159500, ORGLA02G0305400, ORGLA06G0122000, ORGLA06G0168600, ORGLA10G0042500, ORGLA05G0017700, ORGLA03G0363400, ORGLA02G0326200, ORGLA04G0049400, EPlOGLG00000019365, ORGLA06G0054200, EPlOGLG00000041030, ORGLA05G0224700, ORGLA08G0080400,
ORGLA03G0097000, ORGLA03G0277200, ORGLA12G0201200, ORGLA11G0117800, ORGLA08G0100400, ORGLA09G0138700, EPlOGLG00000038587, ORGLA10G0029800, ORGLA04G0229500, ORGLA06G0005400, ORGLA06G0168400, ORGLA02G0351900, ORGLA06G0274800, ORGLA04G0268900, ORGLA05G0074900, ORGLA06G0184700, EPlOGLG00000034874, EPlOGLG00000001104, ORGLA02G0161300, ORGLA03G0318600, EPlOGLG00000027063, ORGLA02G0337600, ORGLA05G0043800, ORGLA09G0108800, ORGLA01G0370100,
ORGLA08G0222100, ORGLA01G0118200, ORGLA08G0136800, ORGLA01G0307200, EPlOGLG00000019993, EPlOGLG00000024591, EPlOGLG00000004092, ORGLA10G0089200, ORGLA10G0053000, ORGLA12G0004200, ORGLA11G0064700, ORGLA12G0146000, ORGLA08G0143500, EPlOGLG00000000847, ORGLA07G0002600, ORGLA04G0048000, EPlOGLG00000011452, EPlOGLG00000001821, ORGLA12G0131200, ORGLA07G0225000, EPlOGLG00000033594, ORGLA03G0042000, ORGLA03G0291300, EPlOGLG00000034453, ORGLA05G0068500,
ORGLA02G0088700, ORGLA06G0191500, ORGLA02G0319400, ORGLA03G0292200, EPlOGLG00000012800, ORGLA02G0044000, ORGLA07G0066600, ORGLA08G0225500, ORGLA03G0387600, ORGLA03G0146600, ORGLA06G0275900, ORGLA05G0042300, ORGLA02G0203400, ORGLA02G0344900, ORGLA05G0038400, ORGLA03G0193400, ORGLA08G0034800, EPlOGLG00000025379, ORGLA03G0370900, ORGLA01G0271200, ORGLA07G0015000, ORGLA02G0103200, ORGLA02G0322800, ORGLA08G0120300, ORGLA04G0260600,
EPlOGLG00000002202, ORGLA05G0190600, EPlOGLG00000038452, ORGLA06G0003900, ORGLA02G0107200, ORGLA02G0334700, ORGLA08G0093000, ORGLA08G0154900, ORGLA02G0223700, EPlOGLG00000033821, ORGLA12G0152400, EPlOGLG00000017485, ORGLA01G0077900, ORGLA12G0056200, ORGLA08G0148700, ORGLA08G0074600, ORGLA01G0176400, ORGLA10G0065500, EPlOGLG00000019413, ORGLA01G0192400, ORGLA02G0080500, EPlOGLG00000018494, ORGLA12G0087100, ORGLA01G0386200, EPlOGLG00000019219,
ORGLA11G0007700, ORGLA02G0173800, ORGLA01G0336000, EPlOGLG00000038174, ORGLA01G0130700, ORGLA03G0020400, ORGLA03G0253800, EPlOGLG00000005651, ORGLA01G0061600, ORGLA07G0100900, ORGLA01G0132500, ORGLA01G0389800, ORGLA03G0004800, ORGLA03G0268700, ORGLA02G0080300, ORGLA12G0084100, ORGLA04G0210600, ORGLA06G0144800, EPlOGLG00000025721, EPlOGLG00000029673, ORGLA02G0152000, ORGLA05G0094200, EPlOGLG00000041170, ORGLA01G0264100, EPlOGLG00000012856,
ORGLA01G0250400, ORGLA03G0087200, ORGLA02G0249600, EPlOGLG00000020186, ORGLA03G0191100, ORGLA03G0089100, EPlOGLG00000028987, ORGLA06G0235500, EPlOGLG00000008410, ORGLA06G0208700, EPlOGLG00000024609, ORGLA03G0352000, ORGLA01G0127300, ORGLA07G0195000, ORGLA01G0040500, ORGLA03G0069000, EPlOGLG00000033935, ORGLA07G0152700, ORGLA04G0102000, EPlOGLG00000034017, EPlOGLG00000038503, ORGLA09G0115500, ORGLA06G0049700, EPlOGLG00000016672, ORGLA09G0056400,
ORGLA06G0009200, ORGLA05G0055500, ORGLA08G0129700, ORGLA05G0217900, ORGLA01G0398800, EPlOGLG00000008727, ORGLA05G0136800, ORGLA06G0265400, ORGLA04G0010600, ORGLA05G0187600, ORGLA03G0150400, ORGLA10G0116600, ORGLA10G0081500, ORGLA08G0016900, ORGLA02G0334300, EPlOGLG00000031576, ORGLA11G0068600, ORGLA11G0149500, ORGLA02G0145700, ORGLA02G0074900, ORGLA02G0209400, ORGLA02G0119700, EPlOGLG00000036415, ORGLA02G0135700, EPlOGLG00000033895
